Ribosome - Carassius gibelio (silver crucian carp) (part 11 of 25)
KEGG pathway cgib03010
Organism: Carassius gibelio (silver crucian carp) (Eukaryotes > Animals > Fishes > Cypriniformes)
The steps and any description are KEGG's general ones. This genome's genes are matched to them by orthology.

## Genes
  127995822: 5S ribosomal RNA [K01981]
  127995823: 5S ribosomal RNA [K01981]
  127995825: 5S ribosomal RNA [K01981]
  127995826: 5S ribosomal RNA [K01981]
  127995827: 5S ribosomal RNA [K01981]
  127995828: 5S ribosomal RNA [K01981]
  127995829: 5S ribosomal RNA [K01981]
  127995830: 5S ribosomal RNA [K01981]
  127995831: 5S ribosomal RNA [K01981]
  127995832: 5S ribosomal RNA [K01981]
  127995833: 5S ribosomal RNA [K01981]
  127995834: 5S ribosomal RNA [K01981]
  127995835: 5S ribosomal RNA [K01981]
  127995836: 5S ribosomal RNA [K01981]
  127995837: 5S ribosomal RNA [K01981]
  127995838: 5S ribosomal RNA [K01981]
  127995839: 5S ribosomal RNA [K01981]
  127995841: 5S ribosomal RNA [K01981]
  127995842: 5S ribosomal RNA [K01981]
  127995843: 5S ribosomal RNA [K01981]
  127995844: 5S ribosomal RNA [K01981]
  127995845: 5S ribosomal RNA [K01981]
  127995846: 5S ribosomal RNA [K01981]
  127995847: 5S ribosomal RNA [K01981]
  127995848: 5S ribosomal RNA [K01981]
  127995849: 5S ribosomal RNA [K01981]
  127995850: 5S ribosomal RNA [K01981]
  127995851: 5S ribosomal RNA [K01981]
  127995852: 5S ribosomal RNA [K01981]
  127995853: 5S ribosomal RNA [K01981]
  127995854: 5S ribosomal RNA [K01981]
  127995855: 5S ribosomal RNA [K01981]
  127995857: 5S ribosomal RNA [K01981]
  127995858: 5S ribosomal RNA [K01981]
  127995859: 5S ribosomal RNA [K01981]
  127995860: 5S ribosomal RNA [K01981]
  127995861: 5S ribosomal RNA [K01981]
  127995862: 5S ribosomal RNA [K01981]
  127995863: 5S ribosomal RNA [K01981]
  127995864: 5S ribosomal RNA [K01981]
  127995865: 5S ribosomal RNA [K01981]
  127995866: 5S ribosomal RNA [K01981]
  127995867: 5S ribosomal RNA [K01981]
  127995868: 5S ribosomal RNA [K01981]
  127995869: 5S ribosomal RNA [K01981]
  127995870: 5S ribosomal RNA [K01981]
  127995871: 5S ribosomal RNA [K01981]
  127995872: 5S ribosomal RNA [K01981]
  127995873: 5S ribosomal RNA [K01981]
  127995874: 5S ribosomal RNA [K01981]
  127995875: 5S ribosomal RNA [K01981]
  127995876: 5S ribosomal RNA [K01981]
  127995877: 5S ribosomal RNA [K01981]
  127995878: 5S ribosomal RNA [K01981]
  127995879: 5S ribosomal RNA [K01981]
  127995880: 5S ribosomal RNA [K01981]
  127995881: 5S ribosomal RNA [K01981]
  127995883: 5S ribosomal RNA [K01981]
  127995884: 5S ribosomal RNA [K01981]
  127995885: 5S ribosomal RNA [K01981]
  127995886: 5S ribosomal RNA [K01981]
  127995887: 5S ribosomal RNA [K01981]
  127995888: 5S ribosomal RNA [K01981]
  127995889: 5S ribosomal RNA [K01981]
  127995890: 5S ribosomal RNA [K01981]
  127995891: 5S ribosomal RNA [K01981]
  127995892: 5S ribosomal RNA [K01981]
  127995893: 5S ribosomal RNA [K01981]
  127995894: 5S ribosomal RNA [K01981]
  127995895: 5S ribosomal RNA [K01981]
  127995896: 5S ribosomal RNA [K01981]
  127995897: 5S ribosomal RNA [K01981]
  127995899: 5S ribosomal RNA [K01981]
  127995900: 5S ribosomal RNA [K01981]
  127995901: 5S ribosomal RNA [K01981]
  127995902: 5S ribosomal RNA [K01981]
  127995903: 5S ribosomal RNA [K01981]
  127995904: 5S ribosomal RNA [K01981]
  127995905: 5S ribosomal RNA [K01981]
  127995906: 5S ribosomal RNA [K01981]
  127995907: 5S ribosomal RNA [K01981]
  127995908: 5S ribosomal RNA [K01981]
  127995909: 5S ribosomal RNA [K01981]
  127995910: 5S ribosomal RNA [K01981]
  127995911: 5S ribosomal RNA [K01981]
  127995912: 5S ribosomal RNA [K01981]
  127995913: 5S ribosomal RNA [K01981]
  127995915: 5S ribosomal RNA [K01981]
  127995916: 5S ribosomal RNA [K01981]
  127995917: 5S ribosomal RNA [K01981]
  127995918: 5S ribosomal RNA [K01981]
  127995919: 5S ribosomal RNA [K01981]
  127995920: 5S ribosomal RNA [K01981]
  127995921: 5S ribosomal RNA [K01981]
  127995922: 5S ribosomal RNA [K01981]
  127995923: 5S ribosomal RNA [K01981]
  127995924: 5S ribosomal RNA [K01981]
  127995925: 5S ribosomal RNA [K01981]
  127995926: 5S ribosomal RNA [K01981]
  127995927: 5S ribosomal RNA [K01981]
  127995928: 5S ribosomal RNA [K01981]
  127995929: 5S ribosomal RNA [K01981]
  127995930: 5S ribosomal RNA [K01981]
  127995931: 5S ribosomal RNA [K01981]
  127995932: 5S ribosomal RNA [K01981]
  127995933: 5S ribosomal RNA [K01981]
  127995934: 5S ribosomal RNA [K01981]
  127995935: 5S ribosomal RNA [K01981]
  127995936: 5S ribosomal RNA [K01981]
  127995937: 5S ribosomal RNA [K01981]
  127995938: 5S ribosomal RNA [K01981]
  127995939: 5S ribosomal RNA [K01981]
  127995941: 5S ribosomal RNA [K01981]
  127995942: 5S ribosomal RNA [K01981]
  127995943: 5S ribosomal RNA [K01981]
  127995944: 5S ribosomal RNA [K01981]
  127995945: 5S ribosomal RNA [K01981]
  127995946: 5S ribosomal RNA [K01981]
  127995947: 5S ribosomal RNA [K01981]
  127995948: 5S ribosomal RNA [K01981]
  127995949: 5S ribosomal RNA [K01981]
  127995950: 5S ribosomal RNA [K01981]
  127995951: 5S ribosomal RNA [K01981]
  127995952: 5S ribosomal RNA [K01981]
  127995953: 5S ribosomal RNA [K01981]
  127995954: 5S ribosomal RNA [K01981]
  127995955: 5S ribosomal RNA [K01981]
  127995957: 5S ribosomal RNA [K01981]
  127995958: 5S ribosomal RNA [K01981]
  127995959: 5S ribosomal RNA [K01981]
  127995960: 5S ribosomal RNA [K01981]
  127995961: 5S ribosomal RNA [K01981]
  127995962: 5S ribosomal RNA [K01981]
  127995963: 5S ribosomal RNA [K01981]
  127995964: 5S ribosomal RNA [K01981]
  127995965: 5S ribosomal RNA [K01981]
  127995966: 5S ribosomal RNA [K01981]
  127995968: 5S ribosomal RNA [K01981]
  127995969: 5S ribosomal RNA [K01981]
  127995970: 5S ribosomal RNA [K01981]
  127995971: 5S ribosomal RNA [K01981]
  127995972: 5S ribosomal RNA [K01981]
  127995973: 5S ribosomal RNA [K01981]
  127995974: 5S ribosomal RNA [K01981]
  127995975: 5S ribosomal RNA [K01981]
  127995976: 5S ribosomal RNA [K01981]
  127995977: 5S ribosomal RNA [K01981]
  127995979: 5S ribosomal RNA [K01981]
  127995980: 5S ribosomal RNA [K01981]
  127995981: 5S ribosomal RNA [K01981]
  127995982: 5S ribosomal RNA [K01981]
  127995983: 5S ribosomal RNA [K01981]
  127995984: 5S ribosomal RNA [K01981]
  127995985: 5S ribosomal RNA [K01981]
  127995986: 5S ribosomal RNA [K01981]
  127995987: 5S ribosomal RNA [K01981]
  127995988: 5S ribosomal RNA [K01981]
  127995989: 5S ribosomal RNA [K01981]
  127995990: 5S ribosomal RNA [K01981]
  127995991: 5S ribosomal RNA [K01981]
  127995992: 5S ribosomal RNA [K01981]
  127995993: 5S ribosomal RNA [K01981]
  127995994: 5S ribosomal RNA [K01981]
  127995995: 5S ribosomal RNA [K01981]
  127995996: 5S ribosomal RNA [K01981]
  127995997: 5S ribosomal RNA [K01981]
  127995998: 5S ribosomal RNA [K01981]
  127995999: 5S ribosomal RNA [K01981]
  127996000: 5S ribosomal RNA [K01981]
  127996001: 5S ribosomal RNA [K01981]
  127996002: 5S ribosomal RNA [K01981]
  127996003: 5S ribosomal RNA [K01981]
  127996005: 5S ribosomal RNA [K01981]
  127996006: 5S ribosomal RNA [K01981]
  127996007: 5S ribosomal RNA [K01981]
  127996008: 5S ribosomal RNA [K01981]
  127996009: 5S ribosomal RNA [K01981]
  127996010: 5S ribosomal RNA [K01981]
  127996011: 5S ribosomal RNA [K01981]
  127996012: 5S ribosomal RNA [K01981]
  127996013: 5S ribosomal RNA [K01981]
  127996014: 5S ribosomal RNA [K01981]
  127996015: 5S ribosomal RNA [K01981]
  127996016: 5S ribosomal RNA [K01981]
  127996017: 5S ribosomal RNA [K01981]
  127996018: 5S ribosomal RNA [K01981]
  127996019: 5S ribosomal RNA [K01981]
  127996021: 5S ribosomal RNA [K01981]
  127996022: 5S ribosomal RNA [K01981]
  127996023: 5S ribosomal RNA [K01981]
  127996024: 5S ribosomal RNA [K01981]
  127996025: 5S ribosomal RNA [K01981]
  127996026: 5S ribosomal RNA [K01981]
  127996027: 5S ribosomal RNA [K01981]
  127996028: 5S ribosomal RNA [K01981]
  127996029: 5S ribosomal RNA [K01981]
  127996030: 5S ribosomal RNA [K01981]
  127996031: 5S ribosomal RNA [K01981]
  127996032: 5S ribosomal RNA [K01981]
  127996033: 5S ribosomal RNA [K01981]
  127996034: 5S ribosomal RNA [K01981]
  127996035: 5S ribosomal RNA [K01981]
  127996036: 5S ribosomal RNA [K01981]
  127996037: 5S ribosomal RNA [K01981]
  127996038: 5S ribosomal RNA [K01981]
  127996039: 5S ribosomal RNA [K01981]
  127996040: 5S ribosomal RNA [K01981]
  127996041: 5S ribosomal RNA [K01981]
  127996042: 5S ribosomal RNA [K01981]
  127996043: 5S ribosomal RNA [K01981]
  127996044: 5S ribosomal RNA [K01981]
  127996045: 5S ribosomal RNA [K01981]
  127996047: 5S ribosomal RNA [K01981]
  127996048: 5S ribosomal RNA [K01981]
  127996049: 5S ribosomal RNA [K01981]
  127996050: 5S ribosomal RNA [K01981]
  127996051: 5S ribosomal RNA [K01981]
  127996052: 5S ribosomal RNA [K01981]
  127996053: 5S ribosomal RNA [K01981]
  127996054: 5S ribosomal RNA [K01981]
  127996055: 5S ribosomal RNA [K01981]
  127996056: 5S ribosomal RNA [K01981]
  127996057: 5S ribosomal RNA [K01981]
  127996058: 5S ribosomal RNA [K01981]
  127996059: 5S ribosomal RNA [K01981]
  127996060: 5S ribosomal RNA [K01981]
  127996061: 5S ribosomal RNA [K01981]
  127996062: 5S ribosomal RNA [K01981]
  127996063: 5S ribosomal RNA [K01981]
  127996064: 5S ribosomal RNA [K01981]
  127996065: 5S ribosomal RNA [K01981]
  127996066: 5S ribosomal RNA [K01981]
  127996067: 5S ribosomal RNA [K01981]
  127996068: 5S ribosomal RNA [K01981]
  127996069: 5S ribosomal RNA [K01981]
  127996070: 5S ribosomal RNA [K01981]
  127996071: 5S ribosomal RNA [K01981]
  127996073: 5S ribosomal RNA [K01981]
  127996074: 5S ribosomal RNA [K01981]
  127996075: 5S ribosomal RNA [K01981]
  127996076: 5S ribosomal RNA [K01981]
  127996077: 5S ribosomal RNA [K01981]
  127996078: 5S ribosomal RNA [K01981]
  127996079: 5S ribosomal RNA [K01981]
  127996080: 5S ribosomal RNA [K01981]
  127996081: 5S ribosomal RNA [K01981]
  127996082: 5S ribosomal RNA [K01981]
  127996083: 5S ribosomal RNA [K01981]
  127996084: 5S ribosomal RNA [K01981]
  127996085: 5S ribosomal RNA [K01981]
  127996086: 5S ribosomal RNA [K01981]
  127996087: 5S ribosomal RNA [K01981]
  127996089: 5S ribosomal RNA [K01981]
  127996090: 5S ribosomal RNA [K01981]
  127996091: 5S ribosomal RNA [K01981]
  127996092: 5S ribosomal RNA [K01981]
  127996093: 5S ribosomal RNA [K01981]
  127996094: 5S ribosomal RNA [K01981]
  127996095: 5S ribosomal RNA [K01981]
  127996096: 5S ribosomal RNA [K01981]
  127996097: 5S ribosomal RNA [K01981]
  127996098: 5S ribosomal RNA [K01981]
  127996099: 5S ribosomal RNA [K01981]
  127996100: 5S ribosomal RNA [K01981]
  127996101: 5S ribosomal RNA [K01981]
  127996102: 5S ribosomal RNA [K01981]
  127996103: 5S ribosomal RNA [K01981]
  127996104: 5S ribosomal RNA [K01981]
  127996105: 5S ribosomal RNA [K01981]
  127996106: 5S ribosomal RNA [K01981]
  127996107: 5S ribosomal RNA [K01981]
  127996108: 5S ribosomal RNA [K01981]
  127996109: 5S ribosomal RNA [K01981]
  127996110: 5S ribosomal RNA [K01981]
  127996111: 5S ribosomal RNA [K01981]
  127996112: 5S ribosomal RNA [K01981]
  127996113: 5S ribosomal RNA [K01981]
  127996115: 5S ribosomal RNA [K01981]
  127996116: 5S ribosomal RNA [K01981]
  127996117: 5S ribosomal RNA [K01981]
  127996118: 5S ribosomal RNA [K01981]
  127996119: 5S ribosomal RNA [K01981]
  127996120: 5S ribosomal RNA [K01981]
  127996121: 5S ribosomal RNA [K01981]
  127996122: 5S ribosomal RNA [K01981]
  127996123: 5S ribosomal RNA [K01981]
  127996124: 5S ribosomal RNA [K01981]
  127996125: 5S ribosomal RNA [K01981]
  127996126: 5S ribosomal RNA [K01981]
  127996127: 5S ribosomal RNA [K01981]
  127996128: 5S ribosomal RNA [K01981]
  127996129: 5S ribosomal RNA [K01981]
  127996130: 5S ribosomal RNA [K01981]
  127996131: 5S ribosomal RNA [K01981]
  127996132: 5S ribosomal RNA [K01981]
  127996133: 5S ribosomal RNA [K01981]
  127996134: 5S ribosomal RNA [K01981]
  127996136: 5S ribosomal RNA [K01981]
  127996137: 5S ribosomal RNA [K01981]
  127996138: 5S ribosomal RNA [K01981]
  127996139: 5S ribosomal RNA [K01981]
  127996140: 5S ribosomal RNA [K01981]
  127996141: 5S ribosomal RNA [K01981]
  127996142: 5S ribosomal RNA [K01981]
  127996143: 5S ribosomal RNA [K01981]
  127996144: 5S ribosomal RNA [K01981]
  127996145: 5S ribosomal RNA [K01981]
  127996146: 5S ribosomal RNA [K01981]
  127996147: 5S ribosomal RNA [K01981]
  127996148: 5S ribosomal RNA [K01981]
  127996149: 5S ribosomal RNA [K01981]
  127996150: 5S ribosomal RNA [K01981]
  127996152: 5S ribosomal RNA [K01981]
  127996153: 5S ribosomal RNA [K01981]
  127996154: 5S ribosomal RNA [K01981]
  127996155: 5S ribosomal RNA [K01981]
  127996156: 5S ribosomal RNA [K01981]
  127996157: 5S ribosomal RNA [K01981]
  127996158: 5S ribosomal RNA [K01981]
  127996159: 5S ribosomal RNA [K01981]
  127996160: 5S ribosomal RNA [K01981]
  127996161: 5S ribosomal RNA [K01981]
  127996162: 5S ribosomal RNA [K01981]
  127996163: 5S ribosomal RNA [K01981]
  127996164: 5S ribosomal RNA [K01981]
  127996165: 5S ribosomal RNA [K01981]
  127996166: 5S ribosomal RNA [K01981]
  127996168: 5S ribosomal RNA [K01981]
  127996169: 5S ribosomal RNA [K01981]
  127996170: 5S ribosomal RNA [K01981]
  127996171: 5S ribosomal RNA [K01981]
  127996172: 5S ribosomal RNA [K01981]
  127996173: 5S ribosomal RNA [K01981]
  127996174: 5S ribosomal RNA [K01981]
  127996175: 5S ribosomal RNA [K01981]
  127996176: 5S ribosomal RNA [K01981]
  127996177: 5S ribosomal RNA [K01981]
  127996179: 5S ribosomal RNA [K01981]
  127996180: 5S ribosomal RNA [K01981]
  127996181: 5S ribosomal RNA [K01981]
  127996182: 5S ribosomal RNA [K01981]
  127996183: 5S ribosomal RNA [K01981]
  127996184: 5S ribosomal RNA [K01981]
  127996185: 5S ribosomal RNA [K01981]
  127996186: 5S ribosomal RNA [K01981]
  127996187: 5S ribosomal RNA [K01981]
  127996188: 5S ribosomal RNA [K01981]
  127996189: 5S ribosomal RNA [K01981]
  127996190: 5S ribosomal RNA [K01981]
  127996191: 5S ribosomal RNA [K01981]
  127996192: 5S ribosomal RNA [K01981]
  127996193: 5S ribosomal RNA [K01981]
  127996194: 5S ribosomal RNA [K01981]
  127996195: 5S ribosomal RNA [K01981]
  127996196: 5S ribosomal RNA [K01981]
  127996197: 5S ribosomal RNA [K01981]
  127996198: 5S ribosomal RNA [K01981]
  127996199: 5S ribosomal RNA [K01981]
  127996200: 5S ribosomal RNA [K01981]
  127996201: 5S ribosomal RNA [K01981]
  127996202: 5S ribosomal RNA [K01981]
  127996203: 5S ribosomal RNA [K01981]
  127996204: 5S ribosomal RNA [K01981]
  127996205: 5S ribosomal RNA [K01981]
  127996206: 5S ribosomal RNA [K01981]
  127996207: 5S ribosomal RNA [K01981]
  127996208: 5S ribosomal RNA [K01981]
  127996209: 5S ribosomal RNA [K01981]
  127996210: 5S ribosomal RNA [K01981]
  127996211: 5S ribosomal RNA [K01981]
  127996212: 5S ribosomal RNA [K01981]
  127996213: 5S ribosomal RNA [K01981]
  127996215: 5S ribosomal RNA [K01981]
  127996216: 5S ribosomal RNA [K01981]
  127996217: 5S ribosomal RNA [K01981]
  127996218: 5S ribosomal RNA [K01981]
  127996219: 5S ribosomal RNA [K01981]
  127996220: 5S ribosomal RNA [K01981]
  127996221: 5S ribosomal RNA [K01981]
  127996222: 5S ribosomal RNA [K01981]
  127996223: 5S ribosomal RNA [K01981]
  127996224: 5S ribosomal RNA [K01981]
  127996225: 5S ribosomal RNA [K01981]
  127996226: 5S ribosomal RNA [K01981]
  127996227: 5S ribosomal RNA [K01981]
  127996228: 5S ribosomal RNA [K01981]
  127996229: 5S ribosomal RNA [K01981]
  127996231: 5S ribosomal RNA [K01981]
  127996232: 5S ribosomal RNA [K01981]
  127996233: 5S ribosomal RNA [K01981]
  127996234: 5S ribosomal RNA [K01981]
  127996235: 5S ribosomal RNA [K01981]
  127996236: 5S ribosomal RNA [K01981]
  127996237: 5S ribosomal RNA [K01981]
  127996238: 5S ribosomal RNA [K01981]
  127996239: 5S ribosomal RNA [K01981]
  127996240: 5S ribosomal RNA [K01981]
  127996241: 5S ribosomal RNA [K01981]
  127996242: 5S ribosomal RNA [K01981]
  127996243: 5S ribosomal RNA [K01981]
  127996244: 5S ribosomal RNA [K01981]
  127996245: 5S ribosomal RNA [K01981]
  127996246: 5S ribosomal RNA [K01981]
  127996247: 5S ribosomal RNA [K01981]
  127996248: 5S ribosomal RNA [K01981]
  127996249: 5S ribosomal RNA [K01981]
  127996250: 5S ribosomal RNA [K01981]
  127996251: 5S ribosomal RNA [K01981]
  127996252: 5S ribosomal RNA [K01981]
  127996253: 5S ribosomal RNA [K01981]
  127996254: 5S ribosomal RNA [K01981]
  127996255: 5S ribosomal RNA [K01981]
  127996256: 5S ribosomal RNA [K01981]
  127996257: 5S ribosomal RNA [K01981]
  127996258: 5S ribosomal RNA [K01981]
  127996259: 5S ribosomal RNA [K01981]
  127996260: 5S ribosomal RNA [K01981]
  127996261: 5S ribosomal RNA [K01981]
  127996262: 5S ribosomal RNA [K01981]
  127996263: 5S ribosomal RNA [K01981]
  127996264: 5S ribosomal RNA [K01981]
  127996265: 5S ribosomal RNA [K01981]
  127996266: 5S ribosomal RNA [K01981]
  127996267: 5S ribosomal RNA [K01981]
  127996268: 5S ribosomal RNA [K01981]
  127996269: 5S ribosomal RNA [K01981]
  127996270: 5S ribosomal RNA [K01981]
  127996271: 5S ribosomal RNA [K01981]
  127996272: 5S ribosomal RNA [K01981]
  127996273: 5S ribosomal RNA [K01981]
  127996274: 5S ribosomal RNA [K01981]
  127996275: 5S ribosomal RNA [K01981]
  127996277: 5S ribosomal RNA [K01981]
  127996278: 5S ribosomal RNA [K01981]
  127996279: 5S ribosomal RNA [K01981]
  127996280: 5S ribosomal RNA [K01981]
  127996281: 5S ribosomal RNA [K01981]
  127996282: 5S ribosomal RNA [K01981]
  127996283: 5S ribosomal RNA [K01981]
  127996284: 5S ribosomal RNA [K01981]
  127996285: 5S ribosomal RNA [K01981]
  127996286: 5S ribosomal RNA [K01981]
  127996287: 5S ribosomal RNA [K01981]
  127996288: 5S ribosomal RNA [K01981]
  127996289: 5S ribosomal RNA [K01981]
  127996290: 5S ribosomal RNA [K01981]
  127996291: 5S ribosomal RNA [K01981]
  127996294: 5S ribosomal RNA [K01981]
  127996295: 5S ribosomal RNA [K01981]
  127996296: 5S ribosomal RNA [K01981]
  127996297: 5S ribosomal RNA [K01981]
  127996298: 5S ribosomal RNA [K01981]
  127996299: 5S ribosomal RNA [K01981]
  127996300: 5S ribosomal RNA [K01981]
  127996301: 5S ribosomal RNA [K01981]
  127996302: 5S ribosomal RNA [K01981]
  127996303: 5S ribosomal RNA [K01981]
  127996305: 5S ribosomal RNA [K01981]
  127996306: 5S ribosomal RNA [K01981]
  127996307: 5S ribosomal RNA [K01981]
  127996308: 5S ribosomal RNA [K01981]
  127996309: 5S ribosomal RNA [K01981]
  127996310: 5S ribosomal RNA [K01981]
  127996311: 5S ribosomal RNA [K01981]
  127996312: 5S ribosomal RNA [K01981]
  127996313: 5S ribosomal RNA [K01981]
  127996314: 5S ribosomal RNA [K01981]
  127996315: 5S ribosomal RNA [K01981]
  127996316: 5S ribosomal RNA [K01981]
  127996317: 5S ribosomal RNA [K01981]
  127996318: 5S ribosomal RNA [K01981]
  127996319: 5S ribosomal RNA [K01981]
  127996320: 5S ribosomal RNA [K01981]
  127996321: 5S ribosomal RNA [K01981]
  127996322: 5S ribosomal RNA [K01981]
  127996323: 5S ribosomal RNA [K01981]
  127996324: 5S ribosomal RNA [K01981]
  127996325: 5S ribosomal RNA [K01981]
  127996326: 5S ribosomal RNA [K01981]
  127996327: 5S ribosomal RNA [K01981]
  127996328: 5S ribosomal RNA [K01981]
  127996329: 5S ribosomal RNA [K01981]
  127996330: 5S ribosomal RNA [K01981]
  127996331: 5S ribosomal RNA [K01981]
  127996332: 5S ribosomal RNA [K01981]
  127996333: 5S ribosomal RNA [K01981]
  127996334: 5S ribosomal RNA [K01981]
  127996335: 5S ribosomal RNA [K01981]
  127996336: 5S ribosomal RNA [K01981]
  127996337: 5S ribosomal RNA [K01981]
  127996338: 5S ribosomal RNA [K01981]
  127996339: 5S ribosomal RNA [K01981]
  127996340: 5S ribosomal RNA [K01981]
  127996341: 5S ribosomal RNA [K01981]
  127996342: 5S ribosomal RNA [K01981]
  127996343: 5S ribosomal RNA [K01981]
  127996344: 5S ribosomal RNA [K01981]
  127996345: 5S ribosomal RNA [K01981]
  127996346: 5S ribosomal RNA [K01981]
  127996347: 5S ribosomal RNA [K01981]
  127996348: 5S ribosomal RNA [K01981]
  127996349: 5S ribosomal RNA [K01981]
  127996350: 5S ribosomal RNA [K01981]
  127996351: 5S ribosomal RNA [K01981]
  127996352: 5S ribosomal RNA [K01981]
  127996353: 5S ribosomal RNA [K01981]
  127996354: 5S ribosomal RNA [K01981]
  127996356: 5S ribosomal RNA [K01981]
  127996357: 5S ribosomal RNA [K01981]
  127996358: 5S ribosomal RNA [K01981]
  127996359: 5S ribosomal RNA [K01981]
  127996360: 5S ribosomal RNA [K01981]
  127996361: 5S ribosomal RNA [K01981]
  127996362: 5S ribosomal RNA [K01981]
  127996363: 5S ribosomal RNA [K01981]
  127996364: 5S ribosomal RNA [K01981]
  127996365: 5S ribosomal RNA [K01981]
  127996366: 5S ribosomal RNA [K01981]
  127996367: 5S ribosomal RNA [K01981]
  127996368: 5S ribosomal RNA [K01981]
  127996369: 5S ribosomal RNA [K01981]
  127996370: 5S ribosomal RNA [K01981]
  127996372: 5S ribosomal RNA [K01981]
  127996373: 5S ribosomal RNA [K01981]
  127996374: 5S ribosomal RNA [K01981]
  127996375: 5S ribosomal RNA [K01981]
  127996376: 5S ribosomal RNA [K01981]
  127996377: 5S ribosomal RNA [K01981]
  127996378: 5S ribosomal RNA [K01981]
  127996379: 5S ribosomal RNA [K01981]
  127996380: 5S ribosomal RNA [K01981]
  127996381: 5S ribosomal RNA [K01981]
  127996382: 5S ribosomal RNA [K01981]
  127996383: 5S ribosomal RNA [K01981]
  127996384: 5S ribosomal RNA [K01981]
  127996385: 5S ribosomal RNA [K01981]
  127996386: 5S ribosomal RNA [K01981]
  127996388: 5S ribosomal RNA [K01981]
  127996389: 5S ribosomal RNA [K01981]
  127996390: 5S ribosomal RNA [K01981]
  127996391: 5S ribosomal RNA [K01981]
  127996392: 5S ribosomal RNA [K01981]
  127996393: 5S ribosomal RNA [K01981]
  127996394: 5S ribosomal RNA [K01981]
  127996395: 5S ribosomal RNA [K01981]
  127996396: 5S ribosomal RNA [K01981]
  127996397: 5S ribosomal RNA [K01981]
  127996398: 5S ribosomal RNA [K01981]
  127996399: 5S ribosomal RNA [K01981]
  127996400: 5S ribosomal RNA [K01981]
  127996401: 5S ribosomal RNA [K01981]
  127996402: 5S ribosomal RNA [K01981]
  127996403: 5S ribosomal RNA [K01981]
  127996404: 5S ribosomal RNA [K01981]
  127996405: 5S ribosomal RNA [K01981]
  127996406: 5S ribosomal RNA [K01981]
  127996407: 5S ribosomal RNA [K01981]
  127996408: 5S ribosomal RNA [K01981]
  127996409: 5S ribosomal RNA [K01981]
  127996410: 5S ribosomal RNA [K01981]
  127996411: 5S ribosomal RNA [K01981]
  127996412: 5S ribosomal RNA [K01981]
  127996413: 5S ribosomal RNA [K01981]
  127996414: 5S ribosomal RNA [K01981]
  127996415: 5S ribosomal RNA [K01981]
  127996416: 5S ribosomal RNA [K01981]
  127996417: 5S ribosomal RNA [K01981]
  127996418: 5S ribosomal RNA [K01981]
  127996419: 5S ribosomal RNA [K01981]
  127996420: 5S ribosomal RNA [K01981]
  127996421: 5S ribosomal RNA [K01981]
  127996422: 5S ribosomal RNA [K01981]
  127996423: 5S ribosomal RNA [K01981]
  127996424: 5S ribosomal RNA [K01981]
  127996425: 5S ribosomal RNA [K01981]
  127996426: 5S ribosomal RNA [K01981]
  127996427: 5S ribosomal RNA [K01981]
  127996428: 5S ribosomal RNA [K01981]
  127996429: 5S ribosomal RNA [K01981]
  127996430: 5S ribosomal RNA [K01981]
  127996431: 5S ribosomal RNA [K01981]
  127996432: 5S ribosomal RNA [K01981]
  127996433: 5S ribosomal RNA [K01981]
  127996434: 5S ribosomal RNA [K01981]
  127996435: 5S ribosomal RNA [K01981]
  127996436: 5S ribosomal RNA [K01981]
  127996437: 5S ribosomal RNA [K01981]
  127996438: 5S ribosomal RNA [K01981]
  127996439: 5S ribosomal RNA [K01981]
  127996440: 5S ribosomal RNA [K01981]
  127996441: 5S ribosomal RNA [K01981]
  127996442: 5S ribosomal RNA [K01981]
  127996443: 5S ribosomal RNA [K01981]
  127996444: 5S ribosomal RNA [K01981]
  127996445: 5S ribosomal RNA [K01981]
  127996446: 5S ribosomal RNA [K01981]
  127996447: 5S ribosomal RNA [K01981]
  127996449: 5S ribosomal RNA [K01981]
  127996450: 5S ribosomal RNA [K01981]
  127996451: 5S ribosomal RNA [K01981]
  127996452: 5S ribosomal RNA [K01981]
  127996453: 5S ribosomal RNA [K01981]
  127996454: 5S ribosomal RNA [K01981]
  127996455: 5S ribosomal RNA [K01981]
  127996456: 5S ribosomal RNA [K01981]
  127996457: 5S ribosomal RNA [K01981]
  127996458: 5S ribosomal RNA [K01981]
  127996459: 5S ribosomal RNA [K01981]
  127996460: 5S ribosomal RNA [K01981]
  127996461: 5S ribosomal RNA [K01981]
  127996462: 5S ribosomal RNA [K01981]
  127996463: 5S ribosomal RNA [K01981]
  127996464: 5S ribosomal RNA [K01981]
  127996465: 5S ribosomal RNA [K01981]
  127996466: 5S ribosomal RNA [K01981]
  127996467: 5S ribosomal RNA [K01981]
  127996468: 5S ribosomal RNA [K01981]
  127996469: 5S ribosomal RNA [K01981]
  127996470: 5S ribosomal RNA [K01981]
  127996471: 5S ribosomal RNA [K01981]
  127996472: 5S ribosomal RNA [K01981]
  127996473: 5S ribosomal RNA [K01981]
  127996475: 5S ribosomal RNA [K01981]
  127996476: 5S ribosomal RNA [K01981]
  127996477: 5S ribosomal RNA [K01981]
  127996478: 5S ribosomal RNA [K01981]
  127996479: 5S ribosomal RNA [K01981]
  127996480: 5S ribosomal RNA [K01981]
  127996481: 5S ribosomal RNA [K01981]
  127996482: 5S ribosomal RNA [K01981]
  127996483: 5S ribosomal RNA [K01981]
  127996484: 5S ribosomal RNA [K01981]
  127996485: 5S ribosomal RNA [K01981]
  127996486: 5S ribosomal RNA [K01981]
  127996487: 5S ribosomal RNA [K01981]
  127996488: 5S ribosomal RNA [K01981]
  127996489: 5S ribosomal RNA [K01981]
  127996490: 5S ribosomal RNA [K01981]
  127996491: 5S ribosomal RNA [K01981]
  127996492: 5S ribosomal RNA [K01981]
  127996493: 5S ribosomal RNA [K01981]
  127996494: 5S ribosomal RNA [K01981]
  127996495: 5S ribosomal RNA [K01981]
  127996496: 5S ribosomal RNA [K01981]
  127996497: 5S ribosomal RNA [K01981]
  127996498: 5S ribosomal RNA [K01981]
  127996499: 5S ribosomal RNA [K01981]
  127996501: 5S ribosomal RNA [K01981]
  127996502: 5S ribosomal RNA [K01981]
  127996503: 5S ribosomal RNA [K01981]
  127996504: 5S ribosomal RNA [K01981]
  127996505: 5S ribosomal RNA [K01981]
  127996506: 5S ribosomal RNA [K01981]
  127996507: 5S ribosomal RNA [K01981]
  127996508: 5S ribosomal RNA [K01981]
  127996509: 5S ribosomal RNA [K01981]
  127996510: 5S ribosomal RNA [K01981]
  127996511: 5S ribosomal RNA [K01981]
  127996512: 5S ribosomal RNA [K01981]
  127996513: 5S ribosomal RNA [K01981]
  127996514: 5S ribosomal RNA [K01981]
  127996515: 5S ribosomal RNA [K01981]
  127996517: 5S ribosomal RNA [K01981]
  127996518: 5S ribosomal RNA [K01981]
  127996519: 5S ribosomal RNA [K01981]
  127996520: 5S ribosomal RNA [K01981]
  127996521: 5S ribosomal RNA [K01981]
  127996522: 5S ribosomal RNA [K01981]
  127996523: 5S ribosomal RNA [K01981]
  127996524: 5S ribosomal RNA [K01981]
  127996525: 5S ribosomal RNA [K01981]
  127996526: 5S ribosomal RNA [K01981]
  127996527: 5S ribosomal RNA [K01981]
  127996528: 5S ribosomal RNA [K01981]
  127996529: 5S ribosomal RNA [K01981]
  127996530: 5S ribosomal RNA [K01981]
  127996531: 5S ribosomal RNA [K01981]
  127996533: 5S ribosomal RNA [K01981]
  127996534: 5S ribosomal RNA [K01981]
  127996535: 5S ribosomal RNA [K01981]
  127996536: 5S ribosomal RNA [K01981]
  127996537: 5S ribosomal RNA [K01981]
  127996538: 5S ribosomal RNA [K01981]
  127996539: 5S ribosomal RNA [K01981]
  127996540: 5S ribosomal RNA [K01981]
  127996541: 5S ribosomal RNA [K01981]
  127996542: 5S ribosomal RNA [K01981]
  127996543: 5S ribosomal RNA [K01981]
  127996544: 5S ribosomal RNA [K01981]
  127996545: 5S ribosomal RNA [K01981]
  127996546: 5S ribosomal RNA [K01981]
  127996547: 5S ribosomal RNA [K01981]
  127996548: 5S ribosomal RNA [K01981]
  127996549: 5S ribosomal RNA [K01981]
  127996550: 5S ribosomal RNA [K01981]
  127996551: 5S ribosomal RNA [K01981]
  127996552: 5S ribosomal RNA [K01981]
  127996553: 5S ribosomal RNA [K01981]
  127996554: 5S ribosomal RNA [K01981]
  127996555: 5S ribosomal RNA [K01981]
  127996556: 5S ribosomal RNA [K01981]
  127996557: 5S ribosomal RNA [K01981]
  127996559: 5S ribosomal RNA [K01981]
  127996560: 5S ribosomal RNA [K01981]
  127996561: 5S ribosomal RNA [K01981]
  127996562: 5S ribosomal RNA [K01981]
  127996563: 5S ribosomal RNA [K01981]
  127996564: 5S ribosomal RNA [K01981]
  127996565: 5S ribosomal RNA [K01981]
  127996566: 5S ribosomal RNA [K01981]
  127996567: 5S ribosomal RNA [K01981]
  127996568: 5S ribosomal RNA [K01981]
  127996569: 5S ribosomal RNA [K01981]
  127996570: 5S ribosomal RNA [K01981]
  127996571: 5S ribosomal RNA [K01981]
  127996572: 5S ribosomal RNA [K01981]
  127996573: 5S ribosomal RNA [K01981]
  127996575: 5S ribosomal RNA [K01981]
  127996576: 5S ribosomal RNA [K01981]
  127996577: 5S ribosomal RNA [K01981]
  127996578: 5S ribosomal RNA [K01981]
  127996579: 5S ribosomal RNA [K01981]
  127996580: 5S ribosomal RNA [K01981]
  127996581: 5S ribosomal RNA [K01981]
  127996582: 5S ribosomal RNA [K01981]
  127996583: 5S ribosomal RNA [K01981]
  127996584: 5S ribosomal RNA [K01981]
  127996585: 5S ribosomal RNA [K01981]
  127996586: 5S ribosomal RNA [K01981]
  127996587: 5S ribosomal RNA [K01981]
  127996588: 5S ribosomal RNA [K01981]
  127996589: 5S ribosomal RNA [K01981]
  127996591: 5S ribosomal RNA [K01981]
  127996592: 5S ribosomal RNA [K01981]
  127996593: 5S ribosomal RNA [K01981]
  127996594: 5S ribosomal RNA [K01981]
  127996595: 5S ribosomal RNA [K01981]
  127996596: 5S ribosomal RNA [K01981]
  127996597: 5S ribosomal RNA [K01981]
  127996598: 5S ribosomal RNA [K01981]
  127996599: 5S ribosomal RNA [K01981]
  127996600: 5S ribosomal RNA [K01981]
  127996601: 5S ribosomal RNA [K01981]
  127996602: 5S ribosomal RNA [K01981]
  127996603: 5S ribosomal RNA [K01981]
  127996604: 5S ribosomal RNA [K01981]
  127996605: 5S ribosomal RNA [K01981]
  127996606: 5S ribosomal RNA [K01981]
  127996607: 5S ribosomal RNA [K01981]
  127996608: 5S ribosomal RNA [K01981]
  127996609: 5S ribosomal RNA [K01981]
  127996610: 5S ribosomal RNA [K01981]
  127996611: 5S ribosomal RNA [K01981]
  127996612: 5S ribosomal RNA [K01981]
  127996613: 5S ribosomal RNA [K01981]
  127996614: 5S ribosomal RNA [K01981]
  127996615: 5S ribosomal RNA [K01981]
  127996617: 5S ribosomal RNA [K01981]
  127996618: 5S ribosomal RNA [K01981]
  127996619: 5S ribosomal RNA [K01981]
  127996620: 5S ribosomal RNA [K01981]
  127996621: 5S ribosomal RNA [K01981]
  127996622: 5S ribosomal RNA [K01981]
  127996623: 5S ribosomal RNA [K01981]
  127996624: 5S ribosomal RNA [K01981]
  127996625: 5S ribosomal RNA [K01981]
  127996626: 5S ribosomal RNA [K01981]
  127996627: 5S ribosomal RNA [K01981]
  127996628: 5S ribosomal RNA [K01981]
  127996629: 5S ribosomal RNA [K01981]
  127996630: 5S ribosomal RNA [K01981]
  127996631: 5S ribosomal RNA [K01981]
  127996632: 5S ribosomal RNA [K01981]
  127996633: 5S ribosomal RNA [K01981]
  127996634: 5S ribosomal RNA [K01981]
  127996635: 5S ribosomal RNA [K01981]
  127996636: 5S ribosomal RNA [K01981]
  127996637: 5S ribosomal RNA [K01981]
  127996638: 5S ribosomal RNA [K01981]
  127996639: 5S ribosomal RNA [K01981]
  127996640: 5S ribosomal RNA [K01981]
  127996641: 5S ribosomal RNA [K01981]
  127996643: 5S ribosomal RNA [K01981]
  127996644: 5S ribosomal RNA [K01981]
  127996645: 5S ribosomal RNA [K01981]
  127996646: 5S ribosomal RNA [K01981]
  127996647: 5S ribosomal RNA [K01981]
  127996648: 5S ribosomal RNA [K01981]
  127996649: 5S ribosomal RNA [K01981]
  127996650: 5S ribosomal RNA [K01981]
  127996651: 5S ribosomal RNA [K01981]
  127996652: 5S ribosomal RNA [K01981]
  127996653: 5S ribosomal RNA [K01981]
  127996654: 5S ribosomal RNA [K01981]
  127996655: 5S ribosomal RNA [K01981]
  127996656: 5S ribosomal RNA [K01981]
  127996657: 5S ribosomal RNA [K01981]
  127996659: 5S ribosomal RNA [K01981]
  127996660: 5S ribosomal RNA [K01981]
  127996661: 5S ribosomal RNA [K01981]
  127996662: 5S ribosomal RNA [K01981]
  127996663: 5S ribosomal RNA [K01981]
  127996664: 5S ribosomal RNA [K01981]
  127996665: 5S ribosomal RNA [K01981]
  127996666: 5S ribosomal RNA [K01981]
  127996667: 5S ribosomal RNA [K01981]
  127996668: 5S ribosomal RNA [K01981]
  127996669: 5S ribosomal RNA [K01981]
  127996670: 5S ribosomal RNA [K01981]
  127996671: 5S ribosomal RNA [K01981]
  127996672: 5S ribosomal RNA [K01981]
  127996673: 5S ribosomal RNA [K01981]
  127996675: 5S ribosomal RNA [K01981]
  127996676: 5S ribosomal RNA [K01981]
  127996677: 5S ribosomal RNA [K01981]
  127996678: 5S ribosomal RNA [K01981]
  127996679: 5S ribosomal RNA [K01981]
  127996680: 5S ribosomal RNA [K01981]
  127996681: 5S ribosomal RNA [K01981]
  127996682: 5S ribosomal RNA [K01981]
  127996683: 5S ribosomal RNA [K01981]
  127996684: 5S ribosomal RNA [K01981]
  127996685: 5S ribosomal RNA [K01981]
  127996686: 5S ribosomal RNA [K01981]
  127996687: 5S ribosomal RNA [K01981]
  127996688: 5S ribosomal RNA [K01981]
  127996689: 5S ribosomal RNA [K01981]
  127996691: 5S ribosomal RNA [K01981]
  127996692: 5S ribosomal RNA [K01981]
  127996693: 5S ribosomal RNA [K01981]
  127996694: 5S ribosomal RNA [K01981]
  127996695: 5S ribosomal RNA [K01981]
  127996696: 5S ribosomal RNA [K01981]
  127996697: 5S ribosomal RNA [K01981]
  127996698: 5S ribosomal RNA [K01981]
  127996699: 5S ribosomal RNA [K01981]
  127996700: 5S ribosomal RNA [K01981]
  127996701: 5S ribosomal RNA [K01981]
  127996702: 5S ribosomal RNA [K01981]
  127996703: 5S ribosomal RNA [K01981]
  127996704: 5S ribosomal RNA [K01981]
  127996705: 5S ribosomal RNA [K01981]
  127996707: 5S ribosomal RNA [K01981]
  127996708: 5S ribosomal RNA [K01981]
  127996709: 5S ribosomal RNA [K01981]
  127996710: 5S ribosomal RNA [K01981]
  127996711: 5S ribosomal RNA [K01981]
  127996713: 5S ribosomal RNA [K01981]
  127996714: 5S ribosomal RNA [K01981]
  127996715: 5S ribosomal RNA [K01981]
  127996716: 5S ribosomal RNA [K01981]
  127996717: 5S ribosomal RNA [K01981]
  127996718: 5S ribosomal RNA [K01981]
  127996719: 5S ribosomal RNA [K01981]
  127996720: 5S ribosomal RNA [K01981]
  127996721: 5S ribosomal RNA [K01981]
  127996722: 5S ribosomal RNA [K01981]
  127996723: 5S ribosomal RNA [K01981]
  127996724: 5S ribosomal RNA [K01981]
  127996725: 5S ribosomal RNA [K01981]
  127996726: 5S ribosomal RNA [K01981]
  127996727: 5S ribosomal RNA [K01981]
  127996728: 5S ribosomal RNA [K01981]
  127996729: 5S ribosomal RNA [K01981]
  127996730: 5S ribosomal RNA [K01981]
  127996731: 5S ribosomal RNA [K01981]
  127996732: 5S ribosomal RNA [K01981]
  127996733: 5S ribosomal RNA [K01981]
  127996734: 5S ribosomal RNA [K01981]
  127996735: 5S ribosomal RNA [K01981]
  127996736: 5S ribosomal RNA [K01981]
  127996737: 5S ribosomal RNA [K01981]
  127996738: 5S ribosomal RNA [K01981]
  127996739: 5S ribosomal RNA [K01981]
  127996740: 5S ribosomal RNA [K01981]
  127996741: 5S ribosomal RNA [K01981]
  127996742: 5S ribosomal RNA [K01981]
  127996743: 5S ribosomal RNA [K01981]
  127996744: 5S ribosomal RNA [K01981]
  127996745: 5S ribosomal RNA [K01981]
  127996746: 5S ribosomal RNA [K01981]
  127996747: 5S ribosomal RNA [K01981]
  127996749: 5S ribosomal RNA [K01981]
  127996750: 5S ribosomal RNA [K01981]
  127996751: 5S ribosomal RNA [K01981]
  127996752: 5S ribosomal RNA [K01981]
  127996753: 5S ribosomal RNA [K01981]
  127996754: 5S ribosomal RNA [K01981]
  127996755: 5S ribosomal RNA [K01981]
  127996756: 5S ribosomal RNA [K01981]
  127996757: 5S ribosomal RNA [K01981]
  127996758: 5S ribosomal RNA [K01981]
  127996759: 5S ribosomal RNA [K01981]
  127996760: 5S ribosomal RNA [K01981]
  127996761: 5S ribosomal RNA [K01981]
  127996762: 5S ribosomal RNA [K01981]
  127996763: 5S ribosomal RNA [K01981]
  127996765: 5S ribosomal RNA [K01981]
  127996766: 5S ribosomal RNA [K01981]
  127996767: 5S ribosomal RNA [K01981]
  127996768: 5S ribosomal RNA [K01981]
  127996769: 5S ribosomal RNA [K01981]
  127996770: 5S ribosomal RNA [K01981]
  127996771: 5S ribosomal RNA [K01981]
  127996772: 5S ribosomal RNA [K01981]
  127996773: 5S ribosomal RNA [K01981]
  127996774: 5S ribosomal RNA [K01981]
  127996776: 5S ribosomal RNA [K01981]
  127996777: 5S ribosomal RNA [K01981]
  127996778: 5S ribosomal RNA [K01981]
  127996779: 5S ribosomal RNA [K01981]
  127996780: 5S ribosomal RNA [K01981]
  127996781: 5S ribosomal RNA [K01981]
  127996782: 5S ribosomal RNA [K01981]
  127996783: 5S ribosomal RNA [K01981]
  127996784: 5S ribosomal RNA [K01981]
  127996785: 5S ribosomal RNA [K01981]
  127996787: 5S ribosomal RNA [K01981]
  127996788: 5S ribosomal RNA [K01981]
  127996789: 5S ribosomal RNA [K01981]
  127996790: 5S ribosomal RNA [K01981]
  127996791: 5S ribosomal RNA [K01981]
  127996792: 5S ribosomal RNA [K01981]
  127996793: 5S ribosomal RNA [K01981]
  127996794: 5S ribosomal RNA [K01981]
  127996795: 5S ribosomal RNA [K01981]
  127996796: 5S ribosomal RNA [K01981]
  127996797: 5S ribosomal RNA [K01981]
  127996798: 5S ribosomal RNA [K01981]
  127996799: 5S ribosomal RNA [K01981]
  127996800: 5S ribosomal RNA [K01981]
  127996801: 5S ribosomal RNA [K01981]
  127996803: 5S ribosomal RNA [K01981]
  127996804: 5S ribosomal RNA [K01981]
  127996805: 5S ribosomal RNA [K01981]
  127996806: 5S ribosomal RNA [K01981]
  127996807: 5S ribosomal RNA [K01981]
  127996808: 5S ribosomal RNA [K01981]
  127996809: 5S ribosomal RNA [K01981]
  127996810: 5S ribosomal RNA [K01981]
  127996811: 5S ribosomal RNA [K01981]
  127996812: 5S ribosomal RNA [K01981]
  127996813: 5S ribosomal RNA [K01981]
  127996814: 5S ribosomal RNA [K01981]
  127996815: 5S ribosomal RNA [K01981]
  127996816: 5S ribosomal RNA [K01981]
  127996817: 5S ribosomal RNA [K01981]
  127996819: 5S ribosomal RNA [K01981]
  127996820: 5S ribosomal RNA [K01981]
  127996821: 5S ribosomal RNA [K01981]
  127996822: 5S ribosomal RNA [K01981]
  127996823: 5S ribosomal RNA [K01981]
  127996824: 5S ribosomal RNA [K01981]
  127996825: 5S ribosomal RNA [K01981]
  127996826: 5S ribosomal RNA [K01981]
  127996827: 5S ribosomal RNA [K01981]
  127996828: 5S ribosomal RNA [K01981]
  127996829: 5S ribosomal RNA [K01981]
  127996830: 5S ribosomal RNA [K01981]
  127996831: 5S ribosomal RNA [K01981]
  127996832: 5S ribosomal RNA [K01981]
  127996833: 5S ribosomal RNA [K01981]
  127996835: 5S ribosomal RNA [K01981]
  127996836: 5S ribosomal RNA [K01981]
  127996837: 5S ribosomal RNA [K01981]
  127996838: 5S ribosomal RNA [K01981]
  127996839: 5S ribosomal RNA [K01981]
  127996840: 5S ribosomal RNA [K01981]
  127996841: 5S ribosomal RNA [K01981]
  127996842: 5S ribosomal RNA [K01981]
  127996843: 5S ribosomal RNA [K01981]
  127996844: 5S ribosomal RNA [K01981]
  127996845: 5S ribosomal RNA [K01981]
